familial hyperinsulinemic hypoglycemia 8
Mus musculus, Rat Genome Database disease ontology annotations

A hyperinsulinemic hypoglycemia characterized by protein-related hypoglycemia and persistent mild hyperammonemia and that has material basis in homozygous mutation in the SLC25A36 gene on chromosome 3q23.

Identifier: DOID:0081328
Synonyms: HHF8
Parent terms: is a autosomal recessive disease; is a hyperinsulinemic hypoglycemia
Evidence codes: ISO sequence orthology

Genes annotated directly (1):
- Slc25a36 (solute carrier family 25, member 36): ISO from ClinVar; ISO from OMIM
